Folate biosynthesis in Sporomusa termitida DSM 4440

Genome GCF_007641255.1 (Negativicutes); 7 of 9 orthologous groups present.

- FolE2, GTP cyclohydrolase II (COG1469; EC 3.5.4.16): SPTER_RS08260 (WP_144352812.1, 262 aa)
  GTP + H2O = 7,8-dihydroneopterin 3'-triphosphate + formate + H(+)
- NIF3, GTP cyclohydrolase II (COG0327; EC 3.5.4.16): SPTER_RS05585 (WP_211367487.1, 342 aa), SPTER_RS11085 (WP_144350468.1, 373 aa)
  GTP + H2O = 7,8-dihydroneopterin 3'-triphosphate + formate + H(+)
- PhoA, Alkaline phosphatase (COG1785; EC 3.1.3.1): SPTER_RS11385 (WP_246105579.1, 598 aa)
  a phosphate monoester + H2O = an alcohol + phosphate
- FolB, Dihydroneopterin aldolase (COG1539; EC 4.1.2.25): SPTER_RS08890 (WP_144350078.1, 122 aa)
  7,8-dihydroneopterin = 6-hydroxymethyl-7,8-dihydropterin + glycolaldehyde
- FolK, 7,8-dihydro-6-hydroxymethylpterin-pyrophosphokinase (COG0801; EC 2.7.6.3): SPTER_RS08895 (WP_144350079.1, 174 aa)
  6-hydroxymethyl-7,8-dihydropterin + ATP = (7,8-dihydropterin-6-yl)methyl diphosphate + AMP + H(+)
- FolP, Dihydropteroate synthase (COG0294; EC 2.5.1.15): SPTER_RS08885 (WP_144350077.1, 400 aa)
  (7,8-dihydropterin-6-yl)methyl diphosphate + 4-aminobenzoate = 7,8-dihydropteroate + diphosphate
- FolC, Folylpolyglutamate synthase/Dihydrofolate synthase (COG0285; EC 6.3.2.12;EC 6.3.2.17): SPTER_RS06895 (WP_144349649.1, 427 aa)
  7,8-dihydropteroate + L-glutamate + ATP = 7,8-dihydrofolate + ADP + phosphate + H(+); (6S)-5,6,7,8-tetrahydrofolyl-(gamma-L-Glu)(n) + L-glutamate + ATP = (6S)-5,6,7,8-tetrahydrofolyl-(gamma-L-Glu)(n+1) + ADP + phosphate + H(+)
Not found in this genome: FolE (COG0302), FolA (COG0262)
